L-histidine degradation into L-glutamate in Arthrobacter agilis

Class: Amino-acid degradation. Proteins placed by automatic annotation (unreviewed entries).

Sub-pathway: N-formimidoyl-L-glutamate from L-histidine
Step 1 of 3: histidine ammonia-lyase (EC 4.3.1.3). Genes: hutH (CVO76_03830, A0A2L0UCB4)
  L-histidine = trans-urocanate + NH4(+) [RHEA:21232]
Step 2 of 3: urocanate hydratase (EC 4.2.1.49). Genes: CVO76_01600 (A0A2L0UB92)
  4-imidazolone-5-propanoate = trans-urocanate + H2O [RHEA:13101]
Step 3 of 3: imidazolonepropionase (EC 3.5.2.7). Genes: hutI (CVO76_01615, A0A2L0UB82)
  4-imidazolone-5-propanoate + H2O = N-formimidoyl-L-glutamate [RHEA:23660]
